# Protein modification > phosphorylation > TKL protein kinase superfamily > G-Lectin protein kinase families > protein kinase (SD-2)

Organism: Beta vulgaris
Source: MapMan bin assignment (PLAZA 5.0)

Genes assigned to this bin (17):
EL10Ac3g06075, EL10Ac2g04230, EL10Ac8g18596, EL10Ac3g06072, EL10Ac8g20442, EL10Ac4g10061, EL10Ac6g14776, EL10Ac3g06076, EL10Ac3g07032, EL10Ac3g06077, EL10Ac2g04231, EL10Ac8g20159, EL10Ac3g06074, EL10Ac4g10371, EL10Ac1g00058, EL10Ac9g20720, EL10Ac9g20765

Identifier: 18.4.1.24.2
Parent bin: Protein modification > phosphorylation > TKL protein kinase superfamily > G-Lectin protein kinase families
